EMBL GEMs Methylomonas methanica MC09: Tyrosine, Tryptophan, and Phenylalanine Metabolism
Organism: Methylomonas methanica MC09
20 reactions and 23 genes.
The model file names no subsystems; reactions are grouped by the subsystem or pathway that their identifiers have in BiGG, VMH, KEGG or MetaCyc, so a group may be only a fragment of its pathway.

1. 3-deoxy-D-arabino-heptulosonate 7-phosphate synthetase (DDPA), EC 2.5.1.54
   D-Erythrose 4-phosphate + H2O + Phosphoenolpyruvate => 2-Dehydro-3-deoxy-D-arabino-heptonate 7-phosphate + Phosphate  (cytosol)
   Genes: WP_013817228.1

2. 3-dehydroquinate synthase (DHQS), EC 4.2.3.4
   2-Dehydro-3-deoxy-D-arabino-heptonate 7-phosphate => 3-Dehydroquinate + Phosphate  (cytosol)
   Genes: WP_013817140.1

3. 3-dehydroquinate dehydratase, irreversible (DHQTi), EC 4.2.1.10
   3-Dehydroquinate => 3-Dehydroshikimate + H2O  (cytosol)
   Genes: WP_013818413.1

4. Shikimate dehydrogenase (SHK3Dr), EC 1.1.1.282
   3-Dehydroshikimate + H+ + NADPH <=> NADP+ + Shikimate  (cytosol)
   Genes: WP_013820656.1

5. Shikimate kinase (SHKK), EC 2.7.1.71
   ATP + Shikimate => ADP + H+ + Shikimate 5-phosphate  (cytosol)
   Genes: WP_041364918.1

6. 3-phosphoshikimate 1-carboxyvinyltransferase (PSCVT), EC 2.5.1.19
   Phosphoenolpyruvate + Shikimate 5-phosphate <=> 5-O-(1-Carboxyvinyl)-3-phosphoshikimate + Phosphate  (cytosol)
   Genes: WP_013818548.1

7. Chorismate synthase (CHORS), EC 4.2.3.5
   5-O-(1-Carboxyvinyl)-3-phosphoshikimate => Chorismate + Phosphate  (cytosol)
   Genes: WP_013819294.1

8. Anthranilate synthase (ANS), EC 4.1.3.27
   Chorismate + L-Glutamine => Anthranilate + L-Glutamate + H+ + Pyruvate  (cytosol)
   Genes: WP_013817613.1 or WP_013820696.1 or (WP_013821146.1 and WP_013821147.1)

9. Anthranilate phosphoribosyltransferase (ANPRT), EC 2.4.2.18
   Anthranilate + 5-Phospho-alpha-D-ribose 1-diphosphate => Diphosphate + N-(5-Phospho-D-ribosyl)anthranilate  (cytosol)
   Genes: WP_013820696.1 or WP_013821018.1

10. Phosphoribosylanthranilate isomerase (irreversible) (PRAIi), EC 5.3.1.24
   N-(5-Phospho-D-ribosyl)anthranilate => 1-(2-Carboxyphenylamino)-1-deoxy-D-ribulose 5-phosphate  (cytosol)
   Genes: WP_013817319.1

11. Indole-3-glycerol-phosphate synthase (IGPS), EC 4.1.1.48
   1-(2-Carboxyphenylamino)-1-deoxy-D-ribulose 5-phosphate + H+ => C'-(3-Indolyl)-glycerol 3-phosphate + CO2 + H2O  (cytosol)
   Genes: WP_013821019.1

12. Tryptophan synthase (indoleglycerol phosphate) (TRPS1), EC 4.2.1.20
   C'-(3-Indolyl)-glycerol 3-phosphate + L-Serine => Glyceraldehyde 3-phosphate + H2O + L-Tryptophan  (cytosol)
   Genes: WP_013817320.1 and WP_013817321.1

13. Tryptophan synthase (indoleglycerol phosphate) (TRPS3), EC 4.2.1.20
   C'-(3-Indolyl)-glycerol 3-phosphate => Glyceraldehyde 3-phosphate + Indole  (cytosol)
   Genes: WP_013817321.1

14. Tryptophan synthase (indole) (TRPS2), EC 4.2.1.20
   Indole + L-Serine => H2O + L-Tryptophan  (cytosol)
   Genes: WP_013817320.1

15. Phenylalanine transaminase (PHETA1), EC 2.6.1.9
   2-Oxoglutarate + L-Phenylalanine <=> L-Glutamate + Phenylpyruvate  (cytosol)
   Genes: WP_013818546.1 or WP_013818750.1 or WP_013819219.1 or WP_013819727.1 or WP_041364244.1

16. Tyrosine transaminase (TYRTA), EC 2.6.1.1, 2.6.1.5, 2.6.1.57
   2-Oxoglutarate + L-Tyrosine <=> 3-(4-Hydroxyphenyl)pyruvate + L-Glutamate  (cytosol)
   Genes: WP_013818546.1 or WP_013818750.1 or WP_013819219.1 or WP_013819727.1

17. Chorismate mutase (CHORM), EC 5.4.99.5
   Chorismate => Prephenate  (cytosol)
   Genes: WP_013818545.1

18. Prephenate dehydrogenase (PPND), EC 1.3.1.12
   NAD+ + Prephenate => 3-(4-Hydroxyphenyl)pyruvate + CO2 + NADH  (cytosol)
   Genes: WP_013818548.1

19. Prephenate dehydratase (PPNDH), EC 4.2.1.91
   H+ + Prephenate => CO2 + H2O + Phenylpyruvate  (cytosol)
   Genes: WP_013818545.1

20. Indole 3 pyruvate decarboxylase (INDPYRD), EC 4.1.1.74
   H+ + Indolepyruvate <=> CO2 + Indole 3 acetaldehyde  (cytosol)
   Genes: WP_013820318.1